Organism: Rattus norvegicus (translated from human by orthology)
Evidence: text mining, prediction, high-throughput screens or automatic expansion of pathway diagrams; not curated as such by hand

Text-mined or predicted regulation:
Insr acts on [this gene product] [NetworKIN; PMID 17570479]
Lyn (Tyrosine-protein kinase Lyn) acts on [this gene product] [NetworKIN; PMID 17570479]
Transcription factors without a cited paper, each regulates transcription of [this gene product]: A0A8I5ZMQ8 [ENCODE-proximal, PAZAR, DoRothEA confidence D]; A6HRJ3, Arid3a, Bcl6, Creb1, Erg, Foxo1, Hmbox1, Ikzf1, Maf, Maff, Mbd1, Myc, Nfe2, Nfya, Nr2f2, Nr3c1, Prdm1, Rbpj, Rela, Sox10, Spi1, Terf1, Tp63, Yy1, Zeb2, Znf24 [ReMap, DoRothEA confidence D]; Bdp1, Ep300, Gtf2b, Nfyb, Polr3a [ENCODE-proximal]; Ets1, Prdm14 [PAZAR, DoRothEA confidence D]; Fos [ENCODE-proximal, PAZAR, ReMap, DoRothEA confidence B]; Foxp1, Mitf [PAZAR, ReMap, DoRothEA confidence B]; Hinfp [JASPAR, ReMap, DoRothEA confidence C]; Nfe2l2, Runx1, Tead4 [ARACNe-GTEx, ReMap, DoRothEA confidence C]; Tbp [ENCODE-proximal, ReMap, DoRothEA confidence D]
Phosphorylation at Tyr200 by Insr [KEA; PMID 17570479]
Phosphorylation at Tyr264 by Lyn [KEA; PMID 17570479]

Target: Mpzl1
Identifier: Q6AYT8
Protein name: Myelin protein zero-like protein 1